EMBL GEMs Streptomyces albus subsp albus NRRL B 1811: Nitrogen metabolism
Organism: Streptomyces albus subsp albus NRRL B 1811
10 reactions and 10 genes.
The model file names no subsystems; reactions are grouped by the subsystem or pathway that their identifiers have in BiGG, VMH, KEGG or MetaCyc, so a group may be only a fragment of its pathway.

reaction | equation | compartment | EC | gene rule | PMID
AGMDA: Agmatine deaminase | Agmatine + H2O -> H+ + Ammonium + N-Carbamoylputrescine | cytosol | 3.5.3.12 | - | -
CBPAH: N-carbamoylputrescine amidohydrolase | 2 H+ + 2 H2O + N-Carbamoylputrescine -> Bicarbonate + Ammonium + Putrescine | cytosol | - | NR995_RS05860 | -
CYNTAH: Cyanate aminohydrolase | Cyanate + 3 H+ + Bicarbonate -> 2 CO2 + Ammonium | cytosol | 4.2.1.104 | cynS | -
ALLTN: Allantoinase | Allantoin + H2O -> Allantoate + H+ | cytosol | 3.5.2.5 | allB or NR995_RS30880 or WP_078659689.1 | -
GLYCL_2: GLYCL 2 | CO2 + 5,10-Methylenetetrahydrofolate + NADH + Ammonium -> Glycine + NAD+ + 5,6,7,8-Tetrahydrofolate | cytosol | 2.1.2.10 | gcvT | -
H2CO3D: Carboxylic acid dissociation | CO2 + H2O <-> Carbonic acid | cytosol | - | NR995_RS26675 or NR995_RS26670 or NR995_RS00420 | -
NODOx: Nitric oxide dioxygenase | NADH + 2 Nitric oxide + 2 O2 -> H+ + NAD+ + 2 Nitrate | cytosol | 1.14.12.17 | WP_016470693.1 | -
NODOy: Nitric oxide dioxygenase | NADPH + 2 Nitric oxide + 2 O2 -> H+ + NADP+ + 2 Nitrate | cytosol | 1.14.12.17 | WP_016470693.1 | -
NTRIR3pp: Nitrite Reductase (Ubiquinole-8, periplasm) | 3 Ubiquinol-8 [cytosol] + 2 H+ [periplasm] + Nitrite [periplasm] -> 3 Ubiquinone-8 [cytosol] + 2 H2O [periplasm] + Ammonium [periplasm] | several | - | - | -
UGLYCH: Ureidoglycolate hydrolase | 2 H+ + H2O + (-)-Ureidoglycolate -> CO2 + Glyoxylate + 2 Ammonium | cytosol | 3.5.3.19 | - | -

Genes: allB, NR995_RS30880, WP_078659689.1, NR995_RS05860, cynS, gcvT, NR995_RS26675, NR995_RS26670, NR995_RS00420, WP_016470693.1